OVOL1: predicted functional interactions
Reactome functional interaction network. Organism: Homo sapiens.

- OVOL1 has a predicted functional interaction (classifier score) with GLIS3 (0.89).